panAsp_v2_187_50_1385 (panAsp-GEM): Pentose and glucuronate interconversions
Organism: Aspergillus oryzae
13 reactions and 8 genes.

reaction | equation | compartment | EC | gene rule | PMID
OtherAsp_R07413_Extracellular_Extracellular | H2O + Digalacturonate <=> 2 D-galacturonate | extracellular | 3.2.1.67 | cluster_8451 | -
r171: UDP-glucose dehydrogenase | H2O + 2 NAD(+) + UDP-glucose => 2 NADH + UDP-D-glucuronate | cytoplasm | 1.1.1.22 | AO090005000972 | -
r172: UDP-glucuronosyltransferase | H2O + UDP-D-glucuronate => beta-D-glucosiduronic acids + UDP | cytoplasm | 2.4.1.17 | AO090020000680;AO090020000681 | -
r173: Beta-glucuronidase | beta-D-glucosiduronic acids + H2O => D-glucuronate | cytoplasm | 3.2.1.31 | AO090026000127 or AO090038000009 | -
r175: Glucuronate isomerase | D-glucuronate <=> D-fructuronate | cytoplasm | 5.3.1.12 | - | -
r176: D-mannonate oxidoreductase | D-fructuronate + NADH <=> D-mannonate + NAD(+) | cytoplasm | 1.1.1.57 | AO090011000230 | -
r178: 2-deoxy-D-gluconate 3-dehydrogenase | 2-deoxy-D-gluconic acid + NAD(+) <=> 3-dehydro-2-deoxy-D-gluconate + NADH | cytoplasm | 1.1.1.125 | AO090001000258;AO090003000276;AO090011000374;AO090003000277 | -
OtherAsp_R01758: L-Arabitol:NAD+ 1-oxidoreductase | L-arabinitol + NAD(+) <=> hydrogen + L-arabinose + NADH | cytoplasm | 1.1.1.21, 1.1.1.- | cluster_7161 | -
OtherAsp_R01431: xylitol:NADP+ oxidoreductase | xylitol + NADP(+) <=> hydrogen + NADPH + D-xylose | cytoplasm | 1.1.1.21, 1.1.1.307, 1.1.1.431 | cluster_7161 | -
OtherAsp_R01481: L-gulonate:NADP+ 6-oxidoreductase | NADP(+) + L-Gulonate <=> D-glucuronate + hydrogen + NADPH | cytoplasm | 1.1.1.2, 1.1.1.19 | cluster_7161 | -
OtherAsp_R01759: L-Arabitol:NADP+ 1-oxidoreductase | L-arabinitol + NADP(+) <=> hydrogen + L-arabinose + NADPH | cytoplasm | 1.1.1.21, 1.1.1.- | cluster_7161 | -
OtherAsp_R10563: glycerol:NADP+ oxidoreductase (D/L-glyceraldehyde-forming) | hydrogen + L-glyceraldehyde + NADPH <=> glycerol + NADP(+) | cytoplasm | 1.1.1.372 | cluster_7161 | -
r177: Mannonate dehydratase | D-mannonate <=> 2-deoxy-D-gluconic acid + H2O | cytoplasm | 4.2.1.8 | - | -